Organism: Homo sapiens
Evidence: text mining, prediction, high-throughput screens or automatic expansion of pathway diagrams; not curated as such by hand

Text-mined or predicted regulation:
1. CDK3 (Cyclin-dependent kinase 3) acts on [this gene product] [NetworKIN; PMID 17570479]
2. GSK3B (Glycogen synthase kinase-3 beta) acts on [this gene product] [NetworKIN; PMID 17570479]
3. MAPK14 (Mitogen-activated protein kinase 14) acts on [this gene product] [NetworKIN; PMID 17570479]
4. Transcription factors without a cited paper, each regulates transcription of [this gene product]: CTCF [ARACNe-GTEx, PAZAR, DoRothEA confidence D]; E2F4, EGR1, ETS1, FOS, FOXA1, GATA2, GATA3, TFAP2C [PAZAR, DoRothEA confidence D]; FOXJ2, HES1 [ReMap, DoRothEA confidence D]; SOX2 [HOCOMOCO, PAZAR, DoRothEA confidence C]
5. Phosphorylation at Ser634 by CDK3 [KEA; PMID 17570479]; GSK3B [KEA; PMID 17570479]; MAPK14 [KEA; PMID 17570479]

Target: YLPM1
Identifier: P49750
Protein name: YLP motif-containing protein 1